Organism: Thalassarche chlororhynchos. Proteins placed by automatic annotation (unreviewed entries).

Member: palmitoyl-CoA hydrolase (EC 3.1.2.2). Genes: Acot11 (THACHL_R00224, A0A7L3JQR0)
  hexadecanoyl-CoA + H2O = hexadecanoate + CoA + H(+) [RHEA:16645]
  tetradecanoyl-CoA + H2O = tetradecanoate + CoA + H(+) [RHEA:40119]
  dodecanoyl-CoA + H2O = dodecanoate + CoA + H(+) [RHEA:30135]
  butanoyl-CoA + H2O = butanoate + CoA + H(+) [RHEA:40111]
Other members. Genes: Tmem189 (THACHL_R00538, A0A7L3JJS5)

Pathway: fatty acid metabolism (lipid metabolism) in Thalassarche chlororhynchos.
